L-proline biosynthesis in Haloglomus irregulare

Class: Amino-acid biosynthesis. Proteins placed by automatic annotation (unreviewed entries).

Sub-pathway: L-glutamate 5-semialdehyde from L-glutamate
Step 1 of 2: glutamate 5-kinase (EC 2.7.2.11). Genes: proB (DP107_10565, A0A554NAS7)
  L-glutamate + ATP = L-glutamyl 5-phosphate + ADP [RHEA:14877]
Step 2 of 2: glutamate-5-semialdehyde dehydrogenase (EC 1.2.1.41). Genes: proA (DP107_10570, A0A554N9M2)
  L-glutamate 5-semialdehyde + phosphate + NADP(+) = L-glutamyl 5-phosphate + NADPH + H(+) [RHEA:19541]

Sub-pathway: L-proline from L-glutamate 5-semialdehyde
Step 1 of 1: pyrroline-5-carboxylate reductase (EC 1.5.1.2). Genes: proC (DP107_10560, A0A554N9N8)
  L-proline + NADP(+) = (S)-1-pyrroline-5-carboxylate + NADPH + 2 H(+) [RHEA:14109]
  L-proline + NAD(+) = (S)-1-pyrroline-5-carboxylate + NADH + 2 H(+) [RHEA:14105]
